Organism: Oryza alta
Source: MapMan bin assignment (PLAZA 5.0)

Genes assigned to this bin (3):
- GWHGAZTO045211
- GWHGAZTO045213
- GWHGAZTO092756

MapMan bin: Redox homeostasis > thiol-based redox regulation > peroxiredoxin activities > 1-Cys peroxiredoxin (1-CysPrx)
Identifier: 10.4.2.3
Parent bin: Redox homeostasis > thiol-based redox regulation > peroxiredoxin activities
